Transport, Outer Membrane Porin in Hellea balneolensis DSM 19091
Subsystem of EMBL GEMs Hellea balneolensis DSM 19091, a genome-scale metabolic model of Hellea balneolensis DSM 19091. It holds 58 reactions and 2 genes.
The model file names no subsystems; reactions are grouped by the subsystem or pathway that their identifiers have in BiGG, VMH, KEGG or MetaCyc, so a group may be only a fragment of its pathway.

reaction | equation | compartment | EC | gene rule | PMID
ACtex: Acetate transport via diffusion (extracellular to periplasm) | Acetate [extracellular space] <=> Acetate [periplasm] | several | - | WP_026941929.1 or WP_026942138.1 | -
ALAALAtex: D-alanyl-D-alanine (DalaDala) transport via diffusion (extracellular to periplasm) | D-Alanyl-D-alanine [extracellular space] <=> D-Alanyl-D-alanine [periplasm] | several | - | - | -
ANHGMtex: GlcNAc-anhMurNAc transport via diffusion (extracellular to periplasm) | N-Acetyl-D-glucosamine(anhydrous)N-Acetylmuramic acid [extracellular space] <=> N-Acetyl-D-glucosamine(anhydrous)N-Acetylmuramic acid [periplasm] | several | - | - | -
BUTSO3tex: Butanesulfonate transport via diffusion (extracellular to periplasm) | Butanesulfonate [extracellular space] <=> Butanesulfonate [periplasm] | several | - | WP_026941929.1 or WP_026942138.1 | -
BUTtex: Butyrate transport via diffusion (extracellular to periplasm) | Butyrate (n-C4:0) [extracellular space] <=> Butyrate (n-C4:0) [periplasm] | several | - | WP_026941929.1 or WP_026942138.1 | -
CA2tex: Calcium (Ca+2) transport via diffusion (extracellular to periplasm) | Calcium [extracellular space] <=> Calcium [periplasm] | several | 3.6.3.8 | WP_026941929.1 or WP_026942138.1 | -
CD2tex: Cadmium (Cd+2) transport via diffusion (extracellular to periplasm) | Cadmium [extracellular space] <=> Cadmium [periplasm] | several | - | WP_026941929.1 or WP_026942138.1 | -
CHLtex: Choline transport via diffusion (extracellular to periplasm) | Choline [extracellular space] <=> Choline [periplasm] | several | - | - | -
CLtex: Chloride (Cl-1) transport via diffusion (extracellular to periplasm) | Chloride [extracellular space] <=> Chloride [periplasm] | several | - | WP_026941929.1 or WP_026942138.1 | -
CO2tex: CO2 transport via diffusion (extracellular to periplasm) | CO2 [extracellular space] <=> CO2 [periplasm] | several | - | WP_026941929.1 or WP_026942138.1 | -
COBALT2tex: Cobalt (Co+2) transport via diffusion (extracellular to periplasm) | Co2+ [extracellular space] <=> Co2+ [periplasm] | several | - | WP_026941929.1 or WP_026942138.1 | -
CU2tex: Copper (Cu+2) transport via diffusion (extracellular to periplasm) | Cu2+ [extracellular space] <=> Cu2+ [periplasm] | several | - | WP_026941929.1 or WP_026942138.1 | -
CYStex: L-cysteine transport via diffusion (extracellular to periplasm) | L-Cysteine [extracellular space] <=> L-Cysteine [periplasm] | several | - | - | -
DALAtex: D-Alanine transport via diffusion (extracellular to periplasm) | D-Alanine [extracellular space] <=> D-Alanine [periplasm] | several | - | - | -
DCAtex: Decanoate transport via diffusion (extracellular to periplasm) | Decanoate (n-C10:0) [extracellular space] <=> Decanoate (n-C10:0) [periplasm] | several | - | - | -
ETOHtex: Ethanol transport via diffusion (extracellular to periplasm) | Ethanol [extracellular space] <=> Ethanol [periplasm] | several | - | WP_026941929.1 or WP_026942138.1 | -
FE2tex: Iron (II) transport via diffusion (extracellular to periplasm) | Fe2+ [extracellular space] <=> Fe2+ [periplasm] | several | - | WP_026941929.1 or WP_026942138.1 | -
FE3tex: Iron (III) transport via diffusion (extracellular to periplasm) | Fe3+ [extracellular space] <=> Fe3+ [periplasm] | several | - | WP_026941929.1 or WP_026942138.1 | -
FORtex: Formate transport via diffusion (extracellular to periplasm) | Formate [extracellular space] <=> Formate [periplasm] | several | - | WP_026941929.1 or WP_026942138.1 | -
FRUtex: D-fructose transport via diffusion (extracellular to periplasm) | D-Fructose [extracellular space] <=> D-Fructose [periplasm] | several | - | - | -
GALBDtex: Beta D-galactose transport via diffusion (extracellular to periplasm) | Beta D-Galactose [extracellular space] <=> Beta D-Galactose [periplasm] | several | - | - | -
GALtex: D-galactose transport via diffusion (extracellular to periplasm) | D-Galactose [extracellular space] <=> D-Galactose [periplasm] | several | - | - | -
GALURtex: D-galacturonate transport via diffusion (extracellular to periplasm) | D-Galacturonate [extracellular space] <=> D-Galacturonate [periplasm] | several | - | WP_026941929.1 or WP_026942138.1 | -
GLCURtex: D-glucuronat transport via diffusion (extracellular to periplasm) | D-Glucuronate [extracellular space] <=> D-Glucuronate [periplasm] | several | - | WP_026941929.1 or WP_026942138.1 | -
GLYCtex: Glycerol transport via diffusion (extracellular to periplasm) | Glycerol [extracellular space] <=> Glycerol [periplasm] | several | - | WP_026941929.1 or WP_026942138.1 | -
GTHRDtex: Glutathione transport via diffusion (extracellular to periplasm) | Reduced glutathione [extracellular space] <=> Reduced glutathione [periplasm] | several | - | - | -
H2Otex: H2O transport via diffusion (extracellular to periplasm) | H2O [extracellular space] <=> H2O [periplasm] | several | - | WP_026941929.1 or WP_026942138.1 (can also be spontaneous) | -
H2Stex: H2s transport via diffusion (extracellular to periplasm) | Hydrogen sulfide [extracellular space] <=> Hydrogen sulfide [periplasm] | several | - | - | -
H2tex: Hydrogen transport via diffusion (extracellular to periplasm) | H2 [extracellular space] <=> H2 [periplasm] | several | - | WP_026941929.1 or WP_026942138.1 | -
Htex: Proton transport via diffusion (extracellular to periplasm) | H+ [extracellular space] <=> H+ [periplasm] | several | - | WP_026941929.1 or WP_026942138.1 | -
HXAtex: Hexanoate transport via diffusion (extracellular to periplasm) | Hexanoate (n-C6:0) [extracellular space] <=> Hexanoate (n-C6:0) [periplasm] | several | - | - | -
HYXNtex: Hypoxanthine transport via diffusion (extracellular to periplasm) | Hypoxanthine [extracellular space] <=> Hypoxanthine [periplasm] | several | - | WP_026941929.1 or WP_026942138.1 | -
ILEtex: L-isoleucine transport via diffusion (extracellular to periplasm) | L-Isoleucine [extracellular space] <=> L-Isoleucine [periplasm] | several | - | WP_026941929.1 or WP_026942138.1 | -
INSTtex: Inositol transport via diffusion (extracellular to periplasm) | Myo-Inositol [extracellular space] <=> Myo-Inositol [periplasm] | several | - | - | -
Ktex: Potassium transport via diffusion (extracellular to periplasm) | Potassium [extracellular space] <=> Potassium [periplasm] | several | - | WP_026941929.1 or WP_026942138.1 | -
LCTStex: Lactose transport via diffusion (extracellular to periplasm) | Lactose [extracellular space] <=> Lactose [periplasm] | several | - | - | -
LEUtex: L-leucine transport via diffusion (extracellular to periplasm) | L-Leucine [extracellular space] <=> L-Leucine [periplasm] | several | - | WP_026941929.1 or WP_026942138.1 | -
MELIBtex: Melibiose transport via diffusion (extracellular to periplasm) | Melibiose [extracellular space] <=> Melibiose [periplasm] | several | - | - | -
MEOHtex: Methanol transport via diffusion (extracellular to periplasm) | Methanol [extracellular space] <=> Methanol [periplasm] | several | - | WP_026941929.1 or WP_026942138.1 | -
MG2tex: Magnesium (Mg+2) transport via diffusion (extracellular to periplasm) | Magnesium [extracellular space] <=> Magnesium [periplasm] | several | - | WP_026941929.1 or WP_026942138.1 | -
MNtex: Manganese (Mn+2) transport via diffusion (extracellular to periplasm) | Mn2+ [extracellular space] <=> Mn2+ [periplasm] | several | - | WP_026941929.1 or WP_026942138.1 | -
MSO3tex: Methanesulfonate transport via diffusion (extracellular to periplasm) | Methanesulfonate [extracellular space] <=> Methanesulfonate [periplasm] | several | - | WP_026941929.1 or WP_026942138.1 | -
NAtex: Sodium transport via diffusion (extracellular to periplasm) | Sodium [extracellular space] <=> Sodium [periplasm] | several | - | WP_026941929.1 or WP_026942138.1 | -
NH4tex: Ammonia transport via diffusion (extracellular to periplasm) | Ammonium [extracellular space] <=> Ammonium [periplasm] | several | - | WP_026941929.1 or WP_026942138.1 (can also be spontaneous) | -
NI2tex: Nickel transport via diffusion (extracellular to periplasm) | Nickel [extracellular space] <=> Nickel [periplasm] | several | - | WP_026941929.1 or WP_026942138.1 | -
NO2tex: Nitrite transport via diffusion (extracellular to periplasm) | Nitrite [extracellular space] <=> Nitrite [periplasm] | several | - | WP_026941929.1 or WP_026942138.1 | -
NO3tex: Nitrate transport via diffusion (extracellular to periplasm) | Nitrate [extracellular space] <=> Nitrate [periplasm] | several | - | WP_026941929.1 or WP_026942138.1 | -
OCTAtex: Octanoate transport via diffusion (extracellular to periplasm) | Octanoate (n-C8:0) [extracellular space] <=> Octanoate (n-C8:0) [periplasm] | several | - | - | -
PItex: Phosphate transport via diffusion (extracellular to periplasm) | Phosphate [extracellular space] <=> Phosphate [periplasm] | several | - | WP_026941929.1 or WP_026942138.1 | -
PPAtex: Propionate transport via diffusion | Propionate (n-C3:0) [extracellular space] <=> Propionate (n-C3:0) [periplasm] | several | - | WP_026941929.1 or WP_026942138.1 | -
PROGLYtex: L-Prolinylglycine transport via diffusion (extracellular to periplasm) | L-Prolinylglycine [extracellular space] <=> L-Prolinylglycine [periplasm] | several | - | - | -
PYRtex: Pyruvate transport via diffusion (extracellular to periplasm) | Pyruvate [extracellular space] <=> Pyruvate [periplasm] | several | - | WP_026941929.1 or WP_026942138.1 | -
SO3tex: Sulfite transport via diffusion (extracellular to periplasm) | Sulfite [extracellular space] <=> Sulfite [periplasm] | several | - | WP_026941929.1 or WP_026942138.1 | -
SO4tex: Sulfate transport via diffusion (extracellular to periplasm) | Sulfate [extracellular space] <=> Sulfate [periplasm] | several | - | WP_026941929.1 or WP_026942138.1 | -
TARTRDtex: D-tartrate transport via diffusion (extracellular to periplasm) | D-tartrate [extracellular space] <=> D-tartrate [periplasm] | several | - | - | -
TSULtex: Thiosulfate transport via diffusion (extracellular to periplasm) | Thiosulfate [extracellular space] <=> Thiosulfate [periplasm] | several | - | WP_026941929.1 or WP_026942138.1 | -
VALtex: L-valine transport via diffusion (extracellular to periplasm) | L-Valine [extracellular space] <=> L-Valine [periplasm] | several | - | WP_026941929.1 or WP_026942138.1 | -
Zn2tex: Zinc (Zn+2) transport via diffusion (extracellular to periplasm) | Zinc [extracellular space] <=> Zinc [periplasm] | several | - | WP_026941929.1 or WP_026942138.1 | -

Genes: WP_026941929.1, WP_026942138.1